One subsystem of AGORA2 Corynebacterium ureicelerivorans DSM 45051, a genome-scale metabolic model of Corynebacterium ureicelerivorans DSM 45051, version 2.01: 5 reactions and 5 genes.

reaction | equation | compartment | EC | gene rule | PMID
3-Hydroxyisobutyryl-Coenzyme A Hydrolase | 3-hydroxypropanoyl-CoA(4-) + H2O => 3-hydroxypropionate + CoA + H+ | cytosol | 3.1.2.4 | g.244935.CDS.722 | -
Aminobutyraldehyde Dehydrogenase | 4-Aminobutanal + H2O + NAD+ => 4-Aminobutanoate + 2 H+ + NADH | cytosol | 1.2.1.-, 1.2.1.19, 1.2.1.3 | (g.244935.CDS.1600 or g.244935.CDS.156 or g.244935.CDS.1446) or g.244935.CDS.584 | -
4-Aminobutyraldehyde:nad[c]+ oxidoreductase | 4-Aminobutanal + H2O + NADP+ <=> 4-Aminobutanoate + 2 H+ + NADPH | cytosol | 1.2.1.3 | g.244935.CDS.156 or g.244935.CDS.1446 or g.244935.CDS.1600 | -
Aspartate 1-Decarboxylase | L-aspartate + H+ => beta-alanine + CO2 | cytosol | 4.1.1.11, 4.1.1.15 | - | -
Beta-Aminopropion Aldehyde:NAD+ Oxidoreductase | beta-Aminopropion aldehyde + H2O + NAD+ => beta-alanine + 2 H+ + NADH | cytosol | - | g.244935.CDS.1600 or g.244935.CDS.156 or g.244935.CDS.1446 | -

Genes: g.244935.CDS.722, g.244935.CDS.1600, g.244935.CDS.156, g.244935.CDS.1446, g.244935.CDS.584

Subsystem: Beta-alanine metabolism